Oryza sativa japonica Nipponbare: enzymatic reactions outside pathways, EC 1.18

Source: RiceCyc

Reactions:
- 8 reduced ferredoxin + 8 H+ + N2 + 16 ATP + 16 H2O <=> 8 oxidized ferredoxin + H2 + 2 ammonia + 16 ADP + 16 phosphate (EC 1.18.6.1; NITROGENASE-RXN)
   enzyme: UDP-glycosyltransferase, encoded by LOC_Os06g39330.1 (LOC_OS06G39330.1), LOC_Os05g08750.1 (LOC_OS05G08750.1), LOC_Os02g10880.1 (LOC_OS02G10880.1)
   enzyme: unnamed (annotated "N2FIX-PWY"), encoded by LOC_Os04g44670.1 (LOC_OS04G44670.1), LOC_Os02g21050.1 (LOC_OS02G21050.1), LOC_Os01g04250.1 (LOC_OS01G04250.1), LOC_Os01g05200.1 (LOC_OS01G05200.1)
   enzyme: nitrogenase, encoded by LOC_Os05g49770.1 (LOC_OS05G49770.1), LOC_Os05g49520.1 (LOC_OS05G49520.1), LOC_Os05g49460.1 (LOC_OS05G49460.1), LOC_Os01g46570.1 (LOC_OS01G46570.1), LOC_Os01g43020.1 (LOC_OS01G43020.1)
   enzyme: CTP synthase, encoded by LOC_Os12g36950.1 (LOC_OS12G36950.1)
- reduced flavodoxin + NADP+ <=> oxidized flavodoxin + NADPH + H+ (EC 1.18.1.2; FLAVONADPREDUCT-RXN)
   enzyme: oxidoreductase, encoded by LOC_Os07g05400.1 (LOC_OS07G05400.1), LOC_Os06g01850.1 (LOC_OS06G01850.1), LOC_Os03g57120.1 (LOC_OS03G57120.1), LOC_Os02g01340.1 (LOC_OS02G01340.1)
- a reduced ferredoxin + NADP+ <=> an oxidized ferredoxin + NADPH + H+ (EC 1.18.1.2; 1.18.1.2-RXN)
   enzyme: oxidoreductase, encoded by LOC_Os07g05400.1 (LOC_OS07G05400.1), LOC_Os06g01850.1 (LOC_OS06G01850.1), LOC_Os03g57120.1 (LOC_OS03G57120.1), LOC_Os02g01340.1 (LOC_OS02G01340.1)
